Pathway: Aminobenzoate degradation - Methylocella tundrae
KEGG pathway mtun00627
Organism: Methylocella tundrae (Prokaryotes > Bacteria > Alphaproteobacteria > Methylocella)
Derived from the reference map by orthology, which does not show that the pathway is active here.
Class: Metabolism > Xenobiotics biodegradation and metabolism

## Reactions
Benzoyl phosphate => Benzoate. Benzoyl phosphate + H2O <=> Benzoate + Orthophosphate (R01421, EC 3.6.1.7). Catalysed by acylphosphatase: MTUNDRAET4_0093.
Vanillate => 3,4-Dihydroxybenzoate. Vanillate + Oxygen + NADH + H+ <=> 3,4-Dihydroxybenzoate + NAD+ + H2O + Formaldehyde (R05274, EC 1.14.13.82). Catalysed by vanillate monooxygenase ferredoxin subunit: vanB (MTUNDRAET4_0230.1).
Benzonitrile => Benzoate. Benzonitrile + 2 H2O <=> Benzoate + Ammonia (R05591, EC 3.5.5.1). Catalysed by nitrilase: MTUNDRAET4_3729.
Benzamide => Benzoate. Benzamide + H2O <=> Benzoate + Ammonia (R05590, EC 3.5.1.4). Catalysed by amidase: amiE (MTUNDRAET4_1852), MTUNDRAET4_2178.
